# Pinene, camphor and geraniol degradation - Pseudomonas beijingensis
KEGG pathway pbej00907
Organism: Pseudomonas beijingensis (Prokaryotes > Bacteria > other Gammaproteobacteria > Pseudomonas)
The steps and any description are KEGG's general ones. This genome's genes are matched to them by orthology.
Only part of this genome's gene assignments is listed here.
Class: Metabolism > Metabolism of terpenoids and polyketides

## Reactions
* Geranoyl-CoA => 3-(4-Methylpent-3-en-1-yl)pent-2-enedioyl-CoA. ATP + Geranoyl-CoA + HCO3- <=> ADP + Orthophosphate + 3-(4-Methylpent-3-en-1-yl)pent-2-enedioyl-CoA (R03494, EC 6.4.1.5). Catalysed by geranyl-CoA carboxylase beta subunit: atuC (PSH84_13485).
* 3-Hydroxy-3-(4-methylpent-3-en-1-yl)glutaryl-CoA => 7-Methyl-3-oxo-6-octenoyl-CoA. 3-Hydroxy-3-(4-methylpent-3-en-1-yl)glutaryl-CoA <=> 7-Methyl-3-oxo-6-octenoyl-CoA + Acetate (R08090, EC 4.1.3.4). Catalysed by hydroxymethylglutaryl-CoA lyase: PSH84_14775.
* 7-Methyl-3-oxo-6-octenoyl-CoA => 5-Methylhex-4-enoyl-CoA. 7-Methyl-3-oxo-6-octenoyl-CoA + CoA <=> 5-Methylhex-4-enoyl-CoA + Acetyl-CoA (R08091, EC 2.3.1.16). Catalysed by acetyl-CoA acyltransferase: fadA (PSH84_13965).
* (2E)-5-Methylhexa-2,4-dienoyl-CoA => 3-Hydroxy-5-methylhex-4-enoyl-CoA. (2E)-5-Methylhexa-2,4-dienoyl-CoA + H2O <=> 3-Hydroxy-5-methylhex-4-enoyl-CoA (R08093, EC 4.2.1.17). Catalysed by 3-hydroxyacyl-CoA dehydrogenase / enoyl-CoA hydratase / 3-hydroxybutyryl-CoA epimerase / enoyl-CoA isomerase: fadB (PSH84_13960).
* 3-Hydroxy-5-methylhex-4-enoyl-CoA => 5-Methyl-3-oxo-4-hexenoyl-CoA. 3-Hydroxy-5-methylhex-4-enoyl-CoA + NAD+ <=> 5-Methyl-3-oxo-4-hexenoyl-CoA + NADH + H+ (R08094, EC 1.1.1.35). Catalysed by 3-hydroxyacyl-CoA dehydrogenase / enoyl-CoA hydratase / 3-hydroxybutyryl-CoA epimerase / enoyl-CoA isomerase: fadB.
* 5-Methyl-3-oxo-4-hexenoyl-CoA => 3-Methylcrotonyl-CoA. 5-Methyl-3-oxo-4-hexenoyl-CoA + CoA <=> 3-Methylcrotonyl-CoA + Acetyl-CoA (R08095, EC 2.3.1.16). Catalysed by acetyl-CoA acyltransferase: fadA.
* cis-2-Methyl-5-isopropylhexa-2,5-dienoyl-CoA => 3-Hydroxy-2,6-dimethyl-5-methylene-heptanoyl-CoA. cis-2-Methyl-5-isopropylhexa-2,5-dienoyl-CoA + H2O <=> 3-Hydroxy-2,6-dimethyl-5-methylene-heptanoyl-CoA (R06411, EC 4.2.1.17). Catalysed by 3-hydroxyacyl-CoA dehydrogenase / enoyl-CoA hydratase / 3-hydroxybutyryl-CoA epimerase / enoyl-CoA isomerase: fadB.
* trans-2-Methyl-5-isopropylhexa-2,5-dienoyl-CoA => 3-Hydroxy-2,6-dimethyl-5-methylene-heptanoyl-CoA. trans-2-Methyl-5-isopropylhexa-2,5-dienoyl-CoA + H2O <=> 3-Hydroxy-2,6-dimethyl-5-methylene-heptanoyl-CoA (R06412, EC 4.2.1.17). Catalysed by 3-hydroxyacyl-CoA dehydrogenase / enoyl-CoA hydratase / 3-hydroxybutyryl-CoA epimerase / enoyl-CoA isomerase: fadB.
* Citronellyl-CoA => Geranoyl-CoA. Citronellyl-CoA + Acceptor <=> Geranoyl-CoA + Reduced acceptor (R08089, EC 1.3.99.-). Catalysed by citronellyl-CoA dehydrogenase: atuD (PSH84_13480).
